Organism: Pseudomonas multiresinivorans. Proteins placed by automatic annotation (unreviewed entries).

Member: dTDP-4-dehydrorhamnose reductase (EC 1.1.1.133). Genes: G4G71_29045 (A0A7Z3BRU0), rfbD (G4G71_04875, A0A7Z3GP14)
  dTDP-beta-L-rhamnose + NADP(+) = dTDP-4-dehydro-beta-L-rhamnose + NADPH + H(+) [RHEA:21796]

Pathway: LPS O-antigen biosynthesis (bacterial outer membrane biogenesis) in Pseudomonas multiresinivorans.
